EMBL GEMs Pseudoclavibacter soli DSM 23366: Murein Recycling
Organism: Pseudoclavibacter soli DSM 23366
4 reactions and 3 genes.
The model file names no subsystems; reactions are grouped by the subsystem or pathway that their identifiers have in BiGG, VMH, KEGG or MetaCyc, so a group may be only a fragment of its pathway.

reaction | equation | compartment | EC | gene rule | PMID
Murein L,D-endopeptidase (murein5px3p) (periplasm) | H2O + Two disacharide linked murein units, pentapeptide corsslinked tripeptide (A2pm->A2pm) (middle of chain) -> Two linked disacharide pentapeptide and tripeptide murein units (uncrosslinked, middle of chain) | periplasm | - | WP_036961141.1 or WP_051224804.1 or WP_084627132.1 | -
Murein lytic transglycosylase (murein4p3p) (periplasm) | Two linked disacharide tetrapeptide and tripeptide murein units (uncrosslinked, middle of chain) -> N-Acetyl-D-glucosamine(anhydrous)N-Acetylmuramyl-tripeptide + N-Acetyl-D-glucosamine(anhydrous)N-Acetylmuramyl-tetrapeptide | periplasm | - | - | -
N-Acetyl-D-glucosamine(anhydrous)N-Acetylmuramyl-tripeptide amidase (periplasm) | N-Acetyl-D-glucosamine(anhydrous)N-Acetylmuramyl-tripeptide + H2O -> L-alanine-D-glutamate-meso-2,6-diaminoheptanedioate + N-Acetyl-D-glucosamine(anhydrous)N-Acetylmuramic acid | periplasm | - | - | -
N-Acetyl-D-glucosamine(anhydrous)N-Acetylmuramyl-tetrapeptide amidase (periplasm) | N-Acetyl-D-glucosamine(anhydrous)N-Acetylmuramyl-tetrapeptide + H2O -> L-alanine-D-glutamate-meso-2,6-diaminoheptanedioate-D-alanine + N-Acetyl-D-glucosamine(anhydrous)N-Acetylmuramic acid | periplasm | - | - | -

Genes: WP_036961141.1, WP_051224804.1, WP_084627132.1